# Base excision repair - Flavobacterium nackdongense
KEGG pathway fnk03410
Organism: Flavobacterium nackdongense (Prokaryotes > Bacteria > Bacteroidota > Flavobacterium)
Projected from a reference pathway through KEGG orthologs, so not all of it need apply to this organism.
Class: Genetic Information Processing > Replication and repair

## Genes
- E1750_16010: endonuclease III [K10773; EC 3.2.2.-, 4.2.99.18]
- E1750_00650: uracil-DNA glycosylase [K03648; EC 3.2.2.27]
- mutY (E1750_12855): A/G-specific adenine glycosylase [K03575; EC 3.2.2.31]
- E1750_08640: DNA-3-methyladenine glycosylase 2 family protein [K01247; EC 3.2.2.21]
- E1750_12735: DNA-3-methyladenine glycosylase I [K01246; EC 3.2.2.20]
- xth (E1750_10255): exodeoxyribonuclease III [K01142; EC 3.1.11.2]
- polA (E1750_12530): DNA polymerase I [K02335; EC 2.7.7.7]
- recJ (E1750_09575): single-stranded-DNA-specific exonuclease RecJ [K07462; EC 3.1.-.-]
- ligA (E1750_03805): NAD-dependent DNA ligase LigA [K01972; EC 6.5.1.2]
